Organism: Triticum dicoccoides
Source: MapMan bin assignment (PLAZA 5.0)

Genes assigned to this bin (2):
- LOC119337070 (U3 small nucleolar RNA-associated protein 21 homolog)
- LOC119329365 (U3 small nucleolar RNA-associated protein 21 homolog)

MapMan bin: Protein biosynthesis > ribosome biogenesis > small ribosomal subunit (SSU) > SSU processome > pre-40S ribosomal subunit nuclear assembly > UtpB module > assembly factor (UTP21)
Identifier: 17.1.3.2.1.3.2
Parent bin: Protein biosynthesis > ribosome biogenesis > small ribosomal subunit (SSU) > SSU processome > pre-40S ribosomal subunit nuclear assembly > UtpB module
